# Escherichia coli 165

Carbohydrate-active enzymes of this genome, by CAZy family (locus or protein name [GenBank protein]).
Taxonomy ID: 562
Lineage: cellular organisms; Bacteria; Pseudomonadati; Pseudomonadota; Gammaproteobacteria; Enterobacterales; Enterobacteriaceae; Escherichia
Glycoside Hydrolases (GH) in 53 proteins; GlycosylTransferases (GT) in 43 proteins; Carbohydrate Esterases (CE) in 6 proteins; Carbohydrate-Binding Modules (CBM) in 8 proteins

GH1 (4): AWB10_26420 [AVU47977.1]; AWB10_13110 [AVU45626.1]; AWB10_06200 [AVU48048.1]; AWB10_05075 [AVU44205.1]
GH2 (3): AWB10_12580 [AVU45534.1]; AWB10_19675 (LacZ) [AVU46792.1]; AWB10_03480 [AVU43933.1]
GH3 (2): AWB10_15325 [AVU46013.1]; AWB10_09085 [AVU44935.1]
GH4 (2): AWB10_11770 [AVU45388.1]; AWB10_24220 [AVU47590.1]
GH8 (1): AWB10_01125 [AVU43508.1]
GH13 (4): AWB10_14275 [AVU45830.1]; AWB10_00845 [AVU43459.1]; AWB10_10765 [AVU45208.1]; AWB10_23190 (TreC) [AVU47413.1]
GH23 (4): AWB10_21960 [AVU47205.1]; AWB10_06875 [AVU44525.1]; AWB10_14955 [AVU45948.1]; AWB10_04675 [AVU44132.1]
GH23+CBM50+CBM50 (1): AWB10_20800 [AVU46997.1]
GH24 (2): AWB10_12965 (fragment) [AVU45601.1]; AWB10_10405 [AVU45144.1]
GH25 (1): AWB10_09255 [AVU44965.1]
GH31 (1): AWB10_00275 [AVU43355.1]
GH32 (2): AWB10_04625 [AVU44123.1]; AWB10_03595 [AVU43952.1]
GH36 (2): AWB10_04635 [AVU44125.1]; AWB10_03585 [AVU43950.1]
GH37 (2): AWB10_01200 (TreF) [AVU43521.1]; AWB10_14935 (TreA) [AVU45944.1]
GH38 (1): AWB10_17680 [AVU46436.1]
GH63 (1): AWB10_03460 [AVU43929.1]
GH65 (1): AWB10_14240 [AVU45823.1]
GH73 (1): AWB10_15455 (FlgJ) [AVU46039.1]
GH77 (1): AWB10_01760 [AVU43625.1]
GH102 (1): AWB10_05680 [AVU44311.1]
GH103 (1): AWB10_06275 [AVU44425.1]
GH104 (3): AWB10_22225 [AVU47254.1]; AWB10_16060 [AVU46146.1]; AWB10_20255 [AVU46898.1]
GH186 (2): AWB10_15615 (MdoG) [AVU48136.1]; AWB10_13725 (MdoD) [AVU45732.1]
GHnc (6): AWB10_28040 [AVU48489.1]; AWB10_28300 [AVU48543.1]; AWB10_27445 [AVU48383.1]; AWB10_27015 [AVU48352.1]; AWB10_00850 [AVU43460.1]; AWB10_15375 [AVU46023.1]
GT2 (10): AWB10_01115 (BcsA) [AVU43506.1]; AWB10_09605 [AVU45033.1]; AWB10_19575 [AVU46775.1]; AWB10_15755 (PgaC) [AVU46093.1]; AWB10_15610 [AVU46070.1]; AWB10_00585 [AVU43411.1]; AWB10_09480 [AVU45008.1]; AWB10_09460 [AVU45004.1]; AWB10_08390 [AVU44805.1]; AWB10_09575 [AVU45027.1]
GT2+GT25 (1): AWB10_20575 [AVU46958.1]
GT4 (6): AWB10_09580 [AVU45028.1]; AWB10_09535 (WcaL) [AVU45019.1]; AWB10_09565 [AVU45025.1]; AWB10_00545 [AVU43404.1]; AWB10_09505 (WcaI) [AVU45013.1]; AWB10_00520 [AVU43399.1]
GT5 (1): AWB10_01680 [AVU43611.1]
GT8 (2): AWB10_00540 [AVU43403.1]; AWB10_00530 [AVU43401.1]
GT9 (4): AWB10_00515 [AVU43398.1]; AWB10_00555 [AVU43406.1]; AWB10_11950 [AVU45420.1]; AWB10_00560 [AVU43407.1]
GT19 (1): AWB10_20950 [AVU47019.1]
GT20 (1): AWB10_10925 [AVU45235.1]
GT26 (1): AWB10_26025 [AVU47909.1]
GT28 (1): AWB10_21435 (MurG) [AVU47111.1]
GT30 (1): AWB10_00510 [AVU43397.1]
GT35 (2): AWB10_01755 [AVU43624.1]; AWB10_01685 [AVU43612.1]
GT51 (4): AWB10_01880 [AVU43646.1]; AWB10_21120 (MrcB) [AVU47052.1]; AWB10_02765 [AVU43807.1]; AWB10_07075 [AVU44564.1]
GT56 (1): AWB10_26035 [AVU47911.1]
GT83 (1): AWB10_08375 [AVU44802.1]
GT119 (2): AWB10_18170 [AVU46521.1]; AWB10_21440 [AVU47112.1]
GT120 (1): AWB10_26030 [AVU47910.1]
GT121 (1): AWB10_00550 [AVU43405.1]
GTnc (1): AWB10_09470 (WcaC) [AVU45006.1]
CE4+GH153 (1): AWB10_15750 (PgaB) [AVU46092.1]
CE8 (1): AWB10_17460 [AVU46400.1]
CE9 (2): AWB10_03160 (NagA) [AVU43876.1]; AWB10_17965 [AVU46487.1]
CE11 (1): AWB10_21405 (LpxC) [AVU47105.1]
CEnc (1): AWB10_22990 [AVU48191.1]
CBM34+GH13 (1): AWB10_19370 [AVU46737.1]
CBM48+GH13 (2): AWB10_01670 [AVU43609.1]; AWB10_01665 [AVU43608.1]
CBM50 (4): AWB10_06450 [AVU44455.1]; AWB10_05265 [AVU44243.1]; AWB10_06045 [AVU44383.1]; AWB10_11135 [AVU45274.1]